Organism: Acinetobacter schindleri NIPH 900. Proteins placed by automatic annotation (unreviewed entries).

Sub-pathway: sn-glycerol 3-phosphate from glycerol
Step 1 of 1: glycerol kinase (EC 2.7.1.30). Genes: glpK (F965_03237, N8XXF0)
  glycerol + ATP = sn-glycerol 3-phosphate + ADP + H(+) [RHEA:21644]

Pathway: glycerol degradation via glycerol kinase pathway (polyol metabolism) in Acinetobacter schindleri NIPH 900.
